UMP biosynthesis via salvage pathway in Roseibium marinum

Class: Pyrimidine metabolism. Proteins placed by automatic annotation (unreviewed entries).

Sub-pathway: UMP from uracil
Step 1 of 1: uracil phosphoribosyltransferase (EC 2.4.2.9). Genes: upp (CLV41_101883, A0A2S3V399)
  UMP + diphosphate = 5-phospho-alpha-D-ribose 1-diphosphate + uracil [RHEA:13017]
